Lipoprotein biosynthesis (diacylglyceryl transfer) in [Clostridium] innocuum 2959

Class: Protein modification. Proteins placed by automatic annotation (unreviewed entries).

Member: phosphatidylglycerol--prolipoprotein diacylglyceryl transferase (EC 2.5.1.145). Genes: lgt (HMPREF1094_00312, N9WWN7)
  L-cysteinyl-[prolipoprotein] + a 1,2-diacyl-sn-glycero-3-phospho-(1'-sn-glycerol) = an S-1,2-diacyl-sn-glyceryl-L-cysteinyl-[prolipoprotein] + sn-glycerol 1-phosphate + H(+) [RHEA:56712]
